Lipid metabolism > fatty acid biosynthesis > acetyl-CoA generation > plastidial pyruvate dehydrogenase complex > dihydrolipoamide dehydrogenase component E3
Brassica rapa, MapMan bin assignment (PLAZA 5.0)

Identifier: 5.1.2.2.3
Parent bin: Lipid metabolism > fatty acid biosynthesis > acetyl-CoA generation > plastidial pyruvate dehydrogenase complex

Genes assigned to this bin (2):
- BraA03t13147Z
- BraA01t02046Z
